A KEGG organism pathway
Organism: Streptomyces chengbuensis (Prokaryotes > Bacteria > Actinomycetota > Streptomyces)
Derived from the reference map by orthology, which does not show that the pathway is active here.

[Genes]
- arc (QRN89_06335): (GenBank) proteasome ATPase [K13527]
- prcA (QRN89_06310): (GenBank) proteasome subunit alpha [K03432; EC 3.4.25.1]
- prcB (QRN89_06315): (GenBank) proteasome subunit beta [K03433; EC 3.4.25.1]

The pathway described above: Proteasome - Streptomyces chengbuensis
KEGG pathway sche03050
Class: Genetic Information Processing > Folding, sorting and degradation
